Methylglyoxal degradation in Pseudomonas fluvialis

Class: Secondary metabolite metabolism. Proteins placed by automatic annotation (unreviewed entries).

Sub-pathway: (R)-lactate from methylglyoxal
Step 2 of 2: hydroxyacylglutathione hydrolase (EC 3.1.2.6). Genes: gloB (HNP49_003312, A0A7X0BY00)
  an S-(2-hydroxyacyl)glutathione + H2O = a 2-hydroxy carboxylate + glutathione + H(+) [RHEA:21864]
